Organism: Mus musculus (translated from human by orthology)
Evidence: text mining, prediction, high-throughput screens or automatic expansion of pathway diagrams; not curated as such by hand

Text-mined or predicted regulation:
- Transcription factors without a cited paper, each regulates transcription of [this gene product]: Cebpa, Ctcf, Foxa1, Hnf4a, Mitf, Sox2 [PAZAR, DoRothEA confidence D]; E2f4 [PAZAR, ReMap, DoRothEA confidence B]; Sin3a, Sp1 [ENCODE-proximal]; Tgif2, Zzz3 [ReMap, DoRothEA confidence D]

Target: Orc6
Identifier: Q3TQX1